Git1
Organism: Mus musculus (translated from human by orthology)
Evidence: text mining, prediction, high-throughput screens or automatic expansion of pathway diagrams; not curated as such by hand
Identifier: Q68FF6
Protein name: ARF GTPase-activating protein GIT1

Text-mined or predicted regulation:
1. Pkhd1 (Fibrocystin) acts on Git1 [Sparser; PMID 22893698]
2. Esr1 (Estrogen receptor) regulates transcription of Git1 [HTRIdb, PAZAR, DoRothEA confidence D; PMID 18414489]
3. Pura (Transcriptional activator protein Pur-alpha) induces transcription of Git1 [ExTRI; PMID 19720825]
4. Sp1 induces transcription of Git1 [ExTRI; PMID 20408811]
5. Transcription factors without a cited paper, each regulates transcription of Git1: Ctcf, Egr1, Ets1, Hnf4a [PAZAR, DoRothEA confidence D]; E2f6, Max, Myc, Nrf1 [ReMap, DoRothEA confidence D]; Maz [ARACNe-GTEx, ReMap, DoRothEA confidence C]; Znf263 [ENCODE-proximal]
6. Phosphorylation at Ser46 by Pkhd1 [Sparser; PMID 22893698]
7. Phosphorylation at Tyr392 by Src [Sparser; PMID 24699139]